Methylglyoxal degradation in Magnetospirillum moscoviense

Class: Secondary metabolite metabolism. Proteins placed by automatic annotation (unreviewed entries).

Sub-pathway: (R)-lactate from methylglyoxal
Step 1 of 2: lactoylglutathione lyase (EC 4.4.1.5). Genes: A6A05_08620 (A0A178MWC5)
  (R)-S-lactoylglutathione = methylglyoxal + glutathione [RHEA:19069]
Step 2 of 2: hydroxyacylglutathione hydrolase (EC 3.1.2.6). Genes: gloB (A6A05_09515, A0A178MU36)
  an S-(2-hydroxyacyl)glutathione + H2O = a 2-hydroxy carboxylate + glutathione + H(+) [RHEA:21864]
